Chromatin organisation > DNA methylation > RNA-independent DNA methylation > chromatin remodeling factor (DDM1)
Anthoceros agrestis, MapMan bin assignment (PLAZA 5.0)

Identifier: 12.5.2.1
Parent bin: Chromatin organisation > DNA methylation > RNA-independent DNA methylation

Genes assigned to this bin (1):
- AagrBONN_evm.TU.Sc2ySwM_117.1365
